A KEGG organism pathway
Organism: Geomonas paludis (Prokaryotes > Bacteria > Thermodesulfobacteriota > Geomonas)
Genes are placed on KEGG's reference pathway by orthology. The organism may not use every step.

[Reaction sequence 1 (genes listed for only part of it)]
Step 1: L-Glutamate => 4-Aminobutanoate. Reaction R00261. No gene is listed for this step.
Step 2: 4-Aminobutanoate <=> Succinate semialdehyde. 4-Aminobutanoate + 2-Oxoglutarate <=> Succinate semialdehyde + L-Glutamate (R01648, EC 2.6.1.19). Catalysed by 4-aminobutyrate aminotransferase: M1B72_15755; 4-aminobutyrate aminotransferase / (S)-3-amino-2-methylpropionate transaminase / 5-aminovalerate transaminase: gabT (M1B72_11715), gabT (M1B72_20290).
Step 3: Succinate semialdehyde => Succinate. Succinate semialdehyde + NAD+ + H2O <=> Succinate + NADH + H+ (R00713, EC 1.2.1.16). Catalysed by succinate-semialdehyde dehydrogenase / glutarate-semialdehyde dehydrogenase: gabD (M1B72_06180). Alternatively: Succinate semialdehyde + NADP+ + H2O <=> Succinate + NADPH + H+ (R00714, EC 1.2.1.16, 1.2.1.79). Catalysed by succinate-semialdehyde dehydrogenase / glutarate-semialdehyde dehydrogenase: gabD.

[Further reactions]
Acetyl-CoA <=> Acetoacetyl-CoA. 2 Acetyl-CoA <=> CoA + Acetoacetyl-CoA (R00238, EC 2.3.1.9). Catalysed by acetyl-CoA C-acetyltransferase: M1B72_06795, M1B72_14310.
Succinate <=> Fumarate. Quinone + Succinate <=> Hydroquinone + Fumarate (R02164, EC 1.3.5.1). Catalysed by succinate dehydrogenase flavoprotein subunit: M1B72_16870; succinate dehydrogenase iron-sulfur subunit: M1B72_16865; succinate dehydrogenase cytochrome b subunit: M1B72_16875.
Fumarate <=> Succinate. Succinate + 2 Ferricytochrome c <=> Fumarate + 2 Ferrocytochrome c (R13137, EC 1.3.2.4). Catalysed by fumarate reductase (cytochrome): M1B72_00310, M1B72_19080.
Pyruvate => (S)-2-Acetolactate. (S)-2-Acetolactate + CO2 <=> 2 Pyruvate (R00226, EC 2.2.1.6). Catalysed by acetolactate synthase I/II/III large subunit: ilvB (M1B72_13950); acetolactate synthase I/III small subunit: ilvN (M1B72_13945).
Pyruvate => Acetyl-CoA. 2 Reduced ferredoxin + Acetyl-CoA + CO2 + 2 H+ <=> 2 Oxidized ferredoxin + Pyruvate + CoA (R01196, EC 1.2.7.1, 1.2.7.11). Catalysed by pyruvate ferredoxin oxidoreductase alpha subunit: M1B72_17805; pyruvate ferredoxin oxidoreductase beta subunit: M1B72_17800; 2-oxoglutarate/2-oxoacid ferredoxin oxidoreductase subunit alpha: M1B72_14665, M1B72_15550; 2-oxoglutarate/2-oxoacid ferredoxin oxidoreductase subunit beta: M1B72_14660, M1B72_15545; pyruvate-ferredoxin/flavodoxin oxidoreductase: nifJ (M1B72_00320), nifJ (M1B72_16325), nifJ (M1B72_21315).
Butanoyl-CoA <=> Butanoylphosphate. Butanoyl-CoA + Orthophosphate <=> CoA + Butanoylphosphate (R01174, EC 2.3.1.19). Catalysed by phosphate butyryltransferase: M1B72_15875.
Butanoyl-CoA => Crotonoyl-CoA. Butanoyl-CoA + FAD <=> FADH2 + Crotonoyl-CoA (R01175, EC 1.3.8.1). Catalysed by butyryl-CoA dehydrogenase: M1B72_06810, M1B72_06830.
Butanoic acid <=> Butanoylphosphate. ATP + Butanoic acid <=> ADP + Butanoylphosphate (R01688, EC 2.7.2.7). Catalysed by butyrate kinase: buk (M1B72_15880).
Crotonoyl-CoA <=> (S)-3-Hydroxybutanoyl-CoA. (S)-3-Hydroxybutanoyl-CoA <=> Crotonoyl-CoA + H2O (R03026, EC 4.2.1.150). Catalysed by short-chain-enoyl-CoA hydratase: M1B72_05575, M1B72_06805.
(S)-3-Hydroxybutanoyl-CoA <=> Acetoacetyl-CoA. (S)-3-Hydroxybutanoyl-CoA + NAD+ <=> Acetoacetyl-CoA + NADH + H+ (R01975, EC 1.1.1.35). Catalysed by 3-hydroxyacyl-CoA dehydrogenase: M1B72_11140.
(S)-3-Hydroxybutanoyl-CoA <=> Acetoacetyl-CoA. (S)-3-Hydroxybutanoyl-CoA + NADP+ <=> Acetoacetyl-CoA + NADPH + H+ (R01976, EC 1.1.1.157). Catalysed by 3-hydroxybutyryl-CoA dehydrogenase: M1B72_06800.
2-Hydroxyglutarate <=> 2-Hydroxyglutaryl-CoA. Acetyl-CoA + 2-Hydroxyglutarate <=> Acetate + 2-Hydroxyglutaryl-CoA (R04000, EC 2.8.3.12). Catalysed by glutaconate CoA-transferase, subunit A: M1B72_06835; glutaconate CoA-transferase, subunit B: M1B72_06840.
Glutaconyl-1-CoA => Crotonoyl-CoA. Glutaconyl-1-CoA <=> Crotonoyl-CoA + CO2 (R03028, EC 1.3.8.6, 7.2.4.5). Catalysed by glutaconyl-CoA/methylmalonyl-CoA decarboxylase subunit gamma: M1B72_20150; glutaconyl-CoA/methylmalonyl-CoA decarboxylase subunit delta: M1B72_20155.

This pathway is Butanoate metabolism - Geomonas paludis.
KEGG pathway gpl00650
Class: Metabolism > Carbohydrate metabolism
